DUMP biosynthesis in Tistlia consotensis USBA 355

Class: Pyrimidine metabolism. Proteins placed by automatic annotation (unreviewed entries).

Sub-pathway: dUMP from dCTP (dUTP route)
Step 2 of 2: dUTP diphosphatase (EC 3.6.1.23). Genes: dut (SAMN05428998_101634, A0A1Y6BAZ9)
  dUTP + H2O = dUMP + diphosphate + H(+) [RHEA:10248]
